One subsystem of Gut microbiome atlas model msp_0788, a genome-scale metabolic model of unclassified Rhodospirillaceae (metagenomic species pangenome msp_0788): 15 reactions.
The model file names no subsystems; reactions are grouped by the subsystem or pathway that their identifiers have in BiGG, VMH, KEGG or MetaCyc, so a group may be only a fragment of its pathway.

1. 2-Phospho-D-glycerate hydro-lyase, EC 4.2.1.11
   2-Phospho-D-glycerate ⇌ H2O + Phosphoenolpyruvate  (cytosol)

2. ATP:pyruvate O2-phosphotransferase, EC 2.7.1.40
   ADP + Phosphoenolpyruvate → ATP + Pyruvate  (cytosol)

3. pyruvate:thiamin diphosphate acetaldehydetransferase, EC 1.2.4.1, 2.2.1.6, 4.1.1.1
   Pyruvate + TPP + H+ → CO2 + 2-Hydroxyethyl-ThPP  (cytosol)

4. (S)-Lactate:NAD+ oxidoreductase, EC 1.1.1.27
   NADH + Pyruvate + H+ → NAD + L-Lactate  (cytosol)

5. pyruvate:ferredoxin 2-oxidoreductase (CoA-acetylating), EC 1.2.7.1
   CoA + Pyruvate + 2 Oxidizedferredoxin → CO2 + Acetyl-CoA + 2 H+ + 2 Reducedferredoxin  (cytosol)

6. Ethanol:NADP+ oxidoreductase, EC 1.1.1.2, 1.1.1.71
   NADP + Ethanol ⇌ NADPH + H+ + Acetaldehyde  (cytosol)

7. Ethanol:NAD+ oxidoreductase, EC 1.1.1.1, 1.1.1.71
   NAD + Ethanol ⇌ NADH + H+ + Acetaldehyde  (cytosol)

8. alpha-D-Glucose 1-phosphate 1,6-phosphomutase, EC 5.4.2.2, 5.4.2.5
   Glucose-1-phosphate ⇌ D-glucose-6-phosphate  (cytosol)

9. alpha-D-Glucose 6-phosphate ketol-isomerase, EC 5.1.3.15, 5.3.1.9
   D-glucose-6-phosphate ⇌ beta-D-Glucose 6-phosphate  (cytosol)

10. beta-D-Glucose 6-phosphate ketol-isomerase, EC 5.3.1.9
   beta-D-Glucose 6-phosphate ⇌ D-fructose-6-phosphate  (cytosol)

11. D-Glyceraldehyde-3-phosphate ketol-isomerase, EC 5.3.1.1
   Glyceraldehyde3-phosphate ⇌ Glycerone-phosphate  (cytosol)

12. D-Glyceraldehyde-3-phosphate:NAD+ oxidoreductase(phosphorylating), EC 1.2.1.12, 1.2.1.13, 1.2.1.59
   NAD + Phosphate + Glyceraldehyde3-phosphate ⇌ NADH + 1,3-Bisphospho-D-glycerate  (cytosol)

13. ATP:3-phospho-D-glycerate 1-phosphotransferase, EC 2.7.2.3
   ADP + 1,3-Bisphospho-D-glycerate → ATP + H+ + 3-Phosphoglycerate  (cytosol)

14. 2-Phospho-D-glycerate 2,3-phosphomutase, EC 5.4.2.1, 5.4.2.4
   2-Phospho-D-glycerate ⇌ 3-Phosphoglycerate  (cytosol)

15. Protein-N(pai)-phosphohistidine:sugar N(pai)-phosphotransferase, EC 2.7.1.69
   D-Glucose + H+ + Protein N-pros-phosphohistidine → D-glucose-6-phosphate + Protein histidine  (cytosol)

Subsystem: Glycolysis / Gluconeogenesis